Hydrogen sulfide biosynthesis in Cyanobacterium aponinum PCC 10605

Class: Sulfur metabolism. Proteins placed by automatic annotation (unreviewed entries).

Sub-pathway: sulfite from sulfate
Step 1 of 3: sulfate adenylyltransferase (EC 2.7.7.4). Genes: sat (Cyan10605_1708, K9Z3N1)
  sulfate + ATP + H(+) = adenosine 5'-phosphosulfate + diphosphate [RHEA:18133]
Step 2 of 3: adenylyl-sulfate kinase (EC 2.7.1.25). Genes: cysC (Cyan10605_1912, K9Z609)
  adenosine 5'-phosphosulfate + ATP = 3'-phosphoadenylyl sulfate + ADP + H(+) [RHEA:24152]
Step 3 of 3: phosphoadenylyl-sulfate reductase (thioredoxin) (EC 1.8.4.8). Genes: cysH (Cyan10605_0667, K9Z2L0)
  [thioredoxin]-disulfide + sulfite + adenosine 3',5'-bisphosphate + 2 H(+) = [thioredoxin]-dithiol + 3'-phosphoadenylyl sulfate [RHEA:11724]
